16bestgem Scytosiphon promiscuus MALE: glycolysis II (from fructose 6-phosphate)
Organism: Scytosiphon promiscuus
10 reactions and 67 genes.

- 2-phospho-D-glycerate <=> phosphoenolpyruvate + H2O in the cytosol. 2-Phospho-D-glycerate hydro-lyase, encoded by (S_promiscuus_M_contig14_2866_1) or (S_promiscuus_M_contig4_12123_1) or (S_promiscuus_M_contig13_2275_1) or (S_promiscuus_M_contig30_9597_1).
- H+ + phosphoenolpyruvate + ADP => pyruvate + ATP in the cytosol. ATP:pyruvate O2-phosphotransferase, encoded by (S_promiscuus_M_contig14_2867_1) or (S_promiscuus_M_contig42_13280_1) or (S_promiscuus_M_contig3_9101_1) or (S_promiscuus_M_contig5_14930_1) or (S_promiscuus_M_contig1_561_1).
- 2-phospho-D-glycerate <=> 3-phospho-D-glycerate in the cytosol. phosphoglycerate mutase, encoded by (S_promiscuus_M_contig9_19031_1) or (S_promiscuus_M_contig3_8798_1) or (S_promiscuus_M_contig3_9419_1 and S_promiscuus_M_contig3_9418_1) or (S_promiscuus_M_contig26_7517_1) or (S_promiscuus_M_contig39_11801_1) or (S_promiscuus_M_contig1_509_1) or (S_promiscuus_M_contig52_15290_1) or (S_promiscuus_M_contig59_15895_1) or (S_promiscuus_M_contig31_9927_1) or (S_promiscuus_M_contig36_11178_1) or (S_promiscuus_M_contig14_2893_1) or (S_promiscuus_M_contig9_19121_1).
- 3-phospho-D-glycerate + ATP <=> 3-phospho-D-glyceroyl phosphate + ADP in the cytosol. ATP:3-phospho-D-glycerate 1-phosphotransferase, encoded by (S_promiscuus_M_contig2_5305_1) or (S_promiscuus_M_contig4_12654_1) or (S_promiscuus_M_contig19_4571_1) or (S_promiscuus_M_contig36_11152_1) or (S_promiscuus_M_contig19_4481_1) or (S_promiscuus_M_contig34_10779_1) or (S_promiscuus_M_contig22_6421_1) or (S_promiscuus_M_contig23_6772_1) or (S_promiscuus_M_contig19_4571_1 and S_promiscuus_M_contig36_11152_1) or (S_promiscuus_M_contig5_14564_1 and S_promiscuus_M_contig22_6421_1 and S_promiscuus_M_contig5_14565_1).
- D-glyceraldehyde 3-phosphate + phosphate + NAD+ <=> H+ + 3-phospho-D-glyceroyl phosphate + NADH in the cytosol. D-Glyceraldehyde-3-phosphate:NAD+ oxidoreductase(phosphorylating), encoded by (S_promiscuus_M_contig22_6542_1) or (S_promiscuus_M_contig22_6363_1) or (S_promiscuus_M_contig5_14657_1) or (S_promiscuus_M_contig18_4263_1) or (S_promiscuus_M_contig62_16767_1) or (S_promiscuus_M_contig32_10142_1) or (S_promiscuus_M_contig65_16864_1) or (S_promiscuus_M_contig22_6542_1 and S_promiscuus_M_contig62_16767_1).
- 2-phospho-D-glycerate <=> 3-phospho-D-glycerate in the cytosol. 2-Phospho-D-glycerate 2,3-phosphomutase, encoded by (S_promiscuus_M_contig31_9927_1) or (S_promiscuus_M_contig56_15698_1) or (S_promiscuus_M_contig1_509_1) or (S_promiscuus_M_contig9_19031_1) or (S_promiscuus_M_contig35_10857_1) or (S_promiscuus_M_contig3_8798_1) or (S_promiscuus_M_contig3_9419_1 and S_promiscuus_M_contig3_9418_1) or (S_promiscuus_M_contig9_19121_1) or (S_promiscuus_M_contig59_15895_1) or (S_promiscuus_M_contig26_7517_1).
- ATP + β-D-fructofuranose 6-phosphate => H+ + ADP + β-D-fructofuranose 1,6-bisphosphate in the cytosol. 6-phosphofructokinase, encoded by (S_promiscuus_M_contig37_11331_1) or (S_promiscuus_M_contig5_14763_1) or (S_promiscuus_M_contig2_5602_1) or (S_promiscuus_M_contig37_11331_1 and S_promiscuus_M_contig5_14763_1) or (S_promiscuus_M_contig4_12424_1) or (S_promiscuus_M_contig8_18377_1).
- β-D-fructofuranose 1,6-bisphosphate <=> D-glyceraldehyde 3-phosphate + glycerone phosphate in the cytosol. 1,6-Diphosphofructose aldolase, encoded by (S_promiscuus_M_contig56_15638_1 and S_promiscuus_M_contig56_15637_1) or (S_promiscuus_M_contig11_1594_1) or (S_promiscuus_M_contig48_14054_1) or (S_promiscuus_M_contig6_15980_1) or (S_promiscuus_M_contig2_5274_1) or (S_promiscuus_M_contig7_17065_1) or (S_promiscuus_M_contig4_12542_1) or (S_promiscuus_M_contig16_3410_1) or (S_promiscuus_M_contig9_18998_1) or (S_promiscuus_M_contig56_15638_1) or (S_promiscuus_M_contig56_15637_1) or (S_promiscuus_M_contig4_12542_1 and S_promiscuus_M_contig9_18998_1) or (S_promiscuus_M_contig44_13467_1) or (S_promiscuus_M_contig11_1518_1).
- D-glyceraldehyde 3-phosphate <=> glycerone phosphate in the cytosol. D-Glyceraldehyde-3-phosphate ketol-isomerase, encoded by (S_promiscuus_M_contig22_6542_1) or (S_promiscuus_M_contig65_16864_1) or (S_promiscuus_M_contig31_9842_1) or (S_promiscuus_M_contig22_6421_1).
- β-D-fructofuranose 1,6-bisphosphate + H2O => β-D-fructofuranose 6-phosphate + phosphate in the cytosol. fructose 1,6-bisphosphate 1-phosphatase, encoded by (S_promiscuus_M_contig16_3746_1) or (S_promiscuus_M_contig6_16191_1) or (S_promiscuus_M_contig6_16606_1) or (S_promiscuus_M_contig32_10339_1) or (S_promiscuus_M_contig6_16191_1 and S_promiscuus_M_contig5_14625_1) or (S_promiscuus_M_contig4_12152_1) or (S_promiscuus_M_contig5_14625_1) or (S_promiscuus_M_contig37_11357_1) or (S_promiscuus_M_contig3_9182_1).

Genes: S_promiscuus_M_contig14_2866_1, S_promiscuus_M_contig4_12123_1, S_promiscuus_M_contig13_2275_1, S_promiscuus_M_contig30_9597_1, S_promiscuus_M_contig9_19031_1, S_promiscuus_M_contig3_8798_1, S_promiscuus_M_contig3_9419_1, S_promiscuus_M_contig3_9418_1, S_promiscuus_M_contig26_7517_1, S_promiscuus_M_contig39_11801_1, S_promiscuus_M_contig1_509_1, S_promiscuus_M_contig52_15290_1, S_promiscuus_M_contig59_15895_1, S_promiscuus_M_contig31_9927_1, S_promiscuus_M_contig36_11178_1, S_promiscuus_M_contig14_2893_1, S_promiscuus_M_contig9_19121_1, S_promiscuus_M_contig37_11331_1, S_promiscuus_M_contig5_14763_1, S_promiscuus_M_contig2_5602_1, S_promiscuus_M_contig4_12424_1, S_promiscuus_M_contig8_18377_1, S_promiscuus_M_contig56_15638_1, S_promiscuus_M_contig56_15637_1, S_promiscuus_M_contig11_1594_1, S_promiscuus_M_contig48_14054_1, S_promiscuus_M_contig6_15980_1, S_promiscuus_M_contig2_5274_1, S_promiscuus_M_contig7_17065_1, S_promiscuus_M_contig4_12542_1, S_promiscuus_M_contig16_3410_1, S_promiscuus_M_contig9_18998_1, S_promiscuus_M_contig44_13467_1, S_promiscuus_M_contig11_1518_1, S_promiscuus_M_contig16_3746_1, S_promiscuus_M_contig6_16191_1, S_promiscuus_M_contig6_16606_1, S_promiscuus_M_contig32_10339_1, S_promiscuus_M_contig5_14625_1, S_promiscuus_M_contig4_12152_1, S_promiscuus_M_contig37_11357_1, S_promiscuus_M_contig3_9182_1, S_promiscuus_M_contig22_6542_1, S_promiscuus_M_contig22_6363_1, S_promiscuus_M_contig5_14657_1, S_promiscuus_M_contig18_4263_1, S_promiscuus_M_contig62_16767_1, S_promiscuus_M_contig32_10142_1, S_promiscuus_M_contig65_16864_1, S_promiscuus_M_contig14_2867_1, S_promiscuus_M_contig42_13280_1, S_promiscuus_M_contig3_9101_1, S_promiscuus_M_contig5_14930_1, S_promiscuus_M_contig1_561_1, S_promiscuus_M_contig2_5305_1, S_promiscuus_M_contig4_12654_1, S_promiscuus_M_contig19_4571_1, S_promiscuus_M_contig36_11152_1, S_promiscuus_M_contig19_4481_1, S_promiscuus_M_contig34_10779_1, S_promiscuus_M_contig22_6421_1, S_promiscuus_M_contig23_6772_1, S_promiscuus_M_contig5_14564_1, S_promiscuus_M_contig5_14565_1, S_promiscuus_M_contig56_15698_1, S_promiscuus_M_contig35_10857_1, S_promiscuus_M_contig31_9842_1